Organism: Pseudomonas asplenii. Proteins placed by automatic annotation (unreviewed entries).

Sub-pathway: glutaryl-CoA from L-lysine
Step 6 of 6: dihydrolipoyllysine-residue succinyltransferase (EC 2.3.1.61). Genes: PF66_02978 (A0A0M9GH68), SAMN05216598_5827 (A0A1H2AH73)
  N(6)-[(R)-dihydrolipoyl]-L-lysyl-[protein] + succinyl-CoA = N(6)-[(R)-S(8)-succinyldihydrolipoyl]-L-lysyl-[protein] + CoA [RHEA:15213]

Pathway: L-lysine degradation via saccharopine pathway (amino-acid degradation) in Pseudomonas asplenii.
